Phosphatidylethanolamine biosynthesis in Heterotrigona itama

Class: Phospholipid metabolism. Proteins placed by automatic annotation (unreviewed entries).

Other members. Genes: MHI_LOCUS167596 (A0A6V7GX67)
